CTP biosynthesis via de novo pathway in Phocaeicola salanitronis DSM 18170

Class: Pyrimidine metabolism. Proteins placed by automatic annotation (unreviewed entries).

Sub-pathway: UDP from UMP (UMPK route)
Step 1 of 1: UMP kinase (EC 2.7.4.22). Genes: pyrH (Bacsa_1401, F0R8N8)
  UMP + ATP = UDP + ADP [RHEA:24400]

Sub-pathway: CTP from UDP
Step 2 of 2: CTP synthase (glutamine hydrolyzing) (EC 6.3.4.2). Genes: pyrG (Bacsa_0766, F0R1N7)
  UTP + L-glutamine + ATP + H2O = CTP + L-glutamate + ADP + phosphate + 2 H(+) [RHEA:26426]
  L-glutamine + H2O = L-glutamate + NH4(+) [RHEA:15889]
  UTP + NH4(+) + ATP = CTP + ADP + phosphate + 2 H(+) [RHEA:16597]
